MapMan bin: Coenzyme metabolism > prenylquinone biosynthesis > ubiquinone biosynthesis > C-methyltransferase (COQ5)
Species: Marchantia polymorpha
Database: MapMan bin assignment (PLAZA 5.0)
Identifier: 7.8.3.3
Parent bin: Coenzyme metabolism > prenylquinone biosynthesis > ubiquinone biosynthesis

Genes assigned to this bin (1):
- Mapoly0052s0093
